gene18306-v1.0-hybrid targets
Fragaria vesca, PlantRegMap

Method: promoter scan with the factor's binding motif, no further support

Genes with the motif in their promoter (557):
gene00109-v1.0-hybrid, gene00319-v1.0-hybrid, gene00361-v1.0-hybrid, gene00420-v1.0-hybrid, gene00460-v1.0-hybrid, gene00597-v1.0-hybrid, gene00601-v1.0-hybrid, gene00602-v1.0-hybrid, gene00607-v1.0-hybrid, gene00625-v1.0-hybrid, gene00826-v1.0-hybrid, gene00889-v1.0-hybrid, gene00970-v1.0-hybrid, gene00982-v1.0-hybrid, gene01026-v1.0-hybrid, gene01166-v1.0-hybrid, gene01217-v1.0-hybrid, gene01225-v1.0-hybrid, gene01243-v1.0-hybrid, gene01396-v1.0-hybrid, gene01425-v1.0-hybrid, gene01434-v1.0-hybrid, gene01459-v1.0-hybrid, gene01480-v1.0-hybrid, gene01631-v1.0-hybrid,
gene01718-v1.0-hybrid, gene01726-v1.0-hybrid, gene01763-v1.0-hybrid, gene01862-v1.0-hybrid, gene01874-v1.0-hybrid, gene01875-v1.0-hybrid, gene01890-v1.0-hybrid, gene01895-v1.0-hybrid, gene02068-v1.0-hybrid, gene02091-v1.0-hybrid, gene02203-v1.0-hybrid, gene02299-v1.0-hybrid, gene02300-v1.0-hybrid, gene02375-v1.0-hybrid, gene02501-v1.0-hybrid, gene02545-v1.0-hybrid, gene02550-v1.0-hybrid, gene02631-v1.0-hybrid, gene02678-v1.0-hybrid, gene03007-v1.0-hybrid, gene03012-v1.0-hybrid, gene03013-v1.0-hybrid, gene03036-v1.0-hybrid, gene03037-v1.0-hybrid, gene03107-v1.0-hybrid,
gene03156-v1.0-hybrid, gene03187-v1.0-hybrid, gene03557-v1.0-hybrid, gene03642-v1.0-hybrid, gene03715-v1.0-hybrid, gene03780-v1.0-hybrid, gene03789-v1.0-hybrid, gene04176-v1.0-hybrid, gene04210-v1.0-hybrid, gene04243-v1.0-hybrid, gene04275-v1.0-hybrid, gene04285-v1.0-hybrid, gene04312-v1.0-hybrid, gene04315-v1.0-hybrid, gene04391-v1.0-hybrid, gene04419-v1.0-hybrid, gene04461-v1.0-hybrid, gene04462-v1.0-hybrid, gene04513-v1.0-hybrid, gene04569-v1.0-hybrid, gene04908-v1.0-hybrid, gene04937-v1.0-hybrid, gene05013-v1.0-hybrid, gene05016-v1.0-hybrid, gene05235-v1.0-hybrid,
gene05247-v1.0-hybrid, gene05399-v1.0-hybrid, gene05598-v1.0-hybrid, gene05606-v1.0-hybrid, gene05771-v1.0-hybrid, gene05885-v1.0-hybrid, gene05934-v1.0-hybrid, gene05937-v1.0-hybrid, gene05939-v1.0-hybrid, gene05940-v1.0-hybrid, gene06084-v1.0-hybrid, gene06165-v1.0-hybrid, gene06522-v1.0-hybrid, gene06662-v1.0-hybrid, gene06689-v1.0-hybrid, gene06757-v1.0-hybrid, gene07376-v1.0-hybrid, gene07395-v1.0-hybrid, gene07420-v1.0-hybrid, gene07508-v1.0-hybrid, gene07523-v1.0-hybrid, gene07546-v1.0-hybrid, gene07721-v1.0-hybrid, gene07722-v1.0-hybrid, gene07794-v1.0-hybrid,
gene07827-v1.0-hybrid, gene07872-v1.0-hybrid, gene07934-v1.0-hybrid, gene08028-v1.0-hybrid, gene08053-v1.0-hybrid, gene08076-v1.0-hybrid, gene08089-v1.0-hybrid, gene08172-v1.0-hybrid, gene08293-v1.0-hybrid, gene08299-v1.0-hybrid, gene08307-v1.0-hybrid, gene08309-v1.0-hybrid, gene08392-v1.0-hybrid, gene08393-v1.0-hybrid, gene08450-v1.0-hybrid, gene08451-v1.0-hybrid, gene08726-v1.0-hybrid, gene08817-v1.0-hybrid, gene08831-v1.0-hybrid, gene08832-v1.0-hybrid, gene08836-v1.0-hybrid, gene08873-v1.0-hybrid, gene08934-v1.0-hybrid, gene09004-v1.0-hybrid, gene09125-v1.0-hybrid,
gene09148-v1.0-hybrid, gene09213-v1.0-hybrid, gene09214-v1.0-hybrid, gene09220-v1.0-hybrid, gene09222-v1.0-hybrid, gene09248-v1.0-hybrid, gene09249-v1.0-hybrid, gene09338-v1.0-hybrid, gene09350-v1.0-hybrid, gene09481-v1.0-hybrid, gene09493-v1.0-hybrid, gene09673-v1.0-hybrid, gene09675-v1.0-hybrid, gene09779-v1.0-hybrid, gene09845-v1.0-hybrid, gene09876-v1.0-hybrid, gene09935-v1.0-hybrid, gene10133-v1.0-hybrid, gene10180-v1.0-hybrid, gene10181-v1.0-hybrid, gene10370-v1.0-hybrid, gene10457-v1.0-hybrid, gene10459-v1.0-hybrid, gene10499-v1.0-hybrid, gene10508-v1.0-hybrid,
gene10555-v1.0-hybrid, gene10602-v1.0-hybrid, gene10618-v1.0-hybrid, gene10690-v1.0-hybrid, gene10730-v1.0-hybrid, gene10752-v1.0-hybrid, gene10771-v1.0-hybrid, gene10794-v1.0-hybrid, gene10884-v1.0-hybrid, gene11016-v1.0-hybrid, gene11048-v1.0-hybrid, gene11149-v1.0-hybrid, gene11282-v1.0-hybrid, gene11290-v1.0-hybrid, gene11309-v1.0-hybrid, gene11310-v1.0-hybrid, gene11386-v1.0-hybrid, gene11405-v1.0-hybrid, gene11437-v1.0-hybrid, gene11464-v1.0-hybrid, gene11490-v1.0-hybrid, gene11567-v1.0-hybrid, gene11568-v1.0-hybrid, gene11604-v1.0-hybrid, gene11620-v1.0-hybrid,
gene11629-v1.0-hybrid, gene11731-v1.0-hybrid, gene11839-v1.0-hybrid, gene11850-v1.0-hybrid, gene11883-v1.0-hybrid, gene11909-v1.0-hybrid, gene12033-v1.0-hybrid, gene12036-v1.0-hybrid, gene12171-v1.0-hybrid, gene12454-v1.0-hybrid, gene12616-v1.0-hybrid, gene12685-v1.0-hybrid, gene12849-v1.0-hybrid, gene12968-v1.0-hybrid, gene13093-v1.0-hybrid, gene13133-v1.0-hybrid, gene13134-v1.0-hybrid, gene13135-v1.0-hybrid, gene13181-v1.0-hybrid, gene13251-v1.0-hybrid, gene13270-v1.0-hybrid, gene13333-v1.0-hybrid, gene13529-v1.0-hybrid, gene13553-v1.0-hybrid, gene13667-v1.0-hybrid,
gene13685-v1.0-hybrid, gene13691-v1.0-hybrid, gene13704-v1.0-hybrid, gene13765-v1.0-hybrid, gene13793-v1.0-hybrid, gene13794-v1.0-hybrid, gene13919-v1.0-hybrid, gene13953-v1.0-hybrid, gene14115-v1.0-hybrid, gene14212-v1.0-hybrid, gene14226-v1.0-hybrid, gene14270-v1.0-hybrid, gene14271-v1.0-hybrid, gene14297-v1.0-hybrid, gene14449-v1.0-hybrid, gene14459-v1.0-hybrid, gene14585-v1.0-hybrid, gene14641-v1.0-hybrid, gene14664-v1.0-hybrid, gene14787-v1.0-hybrid, gene14852-v1.0-hybrid, gene15052-v1.0-hybrid, gene15227-v1.0-hybrid, gene15263-v1.0-hybrid, gene15315-v1.0-hybrid,
gene15320-v1.0-hybrid, gene15365-v1.0-hybrid, gene15424-v1.0-hybrid, gene15606-v1.0-hybrid, gene15638-v1.0-hybrid, gene15639-v1.0-hybrid, gene15712-v1.0-hybrid, gene15713-v1.0-hybrid, gene15836-v1.0-hybrid, gene15847-v1.0-hybrid, gene15885-v1.0-hybrid, gene15959-v1.0-hybrid, gene15993-v1.0-hybrid, gene16009-v1.0-hybrid, gene16037-v1.0-hybrid, gene16055-v1.0-hybrid, gene16071-v1.0-hybrid, gene16127-v1.0-hybrid, gene16135-v1.0-hybrid, gene16235-v1.0-hybrid, gene16280-v1.0-hybrid, gene16307-v1.0-hybrid, gene16400-v1.0-hybrid, gene16447-v1.0-hybrid, gene16460-v1.0-hybrid,
gene16521-v1.0-hybrid, gene16522-v1.0-hybrid, gene16592-v1.0-hybrid, gene16657-v1.0-hybrid, gene16777-v1.0-hybrid, gene16782-v1.0-hybrid, gene16922-v1.0-hybrid, gene16925-v1.0-hybrid, gene16929-v1.0-hybrid, gene16933-v1.0-hybrid, gene17068-v1.0-hybrid, gene17137-v1.0-hybrid, gene17153-v1.0-hybrid, gene17270-v1.0-hybrid, gene17354-v1.0-hybrid, gene17375-v1.0-hybrid, gene17504-v1.0-hybrid, gene17509-v1.0-hybrid, gene17582-v1.0-hybrid, gene17664-v1.0-hybrid, gene17737-v1.0-hybrid, gene17821-v1.0-hybrid, gene18023-v1.0-hybrid, gene18035-v1.0-hybrid, gene18154-v1.0-hybrid,
gene18356-v1.0-hybrid, gene18451-v1.0-hybrid, gene18561-v1.0-hybrid, gene18572-v1.0-hybrid, gene18760-v1.0-hybrid, gene18794-v1.0-hybrid, gene18879-v1.0-hybrid, gene18929-v1.0-hybrid, gene18944-v1.0-hybrid, gene19115-v1.0-hybrid, gene19146-v1.0-hybrid, gene19481-v1.0-hybrid, gene19540-v1.0-hybrid, gene19549-v1.0-hybrid, gene19563-v1.0-hybrid, gene19693-v1.0-hybrid, gene19741-v1.0-hybrid, gene19816-v1.0-hybrid, gene19841-v1.0-hybrid, gene19847-v1.0-hybrid, gene19865-v1.0-hybrid, gene19912-v1.0-hybrid, gene19916-v1.0-hybrid, gene19960-v1.0-hybrid, gene20005-v1.0-hybrid,
gene20020-v1.0-hybrid, gene20055-v1.0-hybrid, gene20116-v1.0-hybrid, gene20214-v1.0-hybrid, gene20357-v1.0-hybrid, gene20360-v1.0-hybrid, gene20361-v1.0-hybrid, gene20449-v1.0-hybrid, gene20454-v1.0-hybrid, gene20478-v1.0-hybrid, gene20492-v1.0-hybrid, gene20533-v1.0-hybrid, gene20627-v1.0-hybrid, gene20664-v1.0-hybrid, gene20687-v1.0-hybrid, gene20693-v1.0-hybrid, gene20799-v1.0-hybrid, gene20820-v1.0-hybrid, gene20826-v1.0-hybrid, gene20851-v1.0-hybrid, gene20882-v1.0-hybrid, gene20945-v1.0-hybrid, gene21041-v1.0-hybrid, gene21124-v1.0-hybrid, gene21293-v1.0-hybrid,
gene21315-v1.0-hybrid, gene21450-v1.0-hybrid, gene21580-v1.0-hybrid, gene21623-v1.0-hybrid, gene21749-v1.0-hybrid, gene21812-v1.0-hybrid, gene22026-v1.0-hybrid, gene22031-v1.0-hybrid, gene22034-v1.0-hybrid, gene22053-v1.0-hybrid, gene22247-v1.0-hybrid, gene22249-v1.0-hybrid, gene22313-v1.0-hybrid, gene22323-v1.0-hybrid, gene22352-v1.0-hybrid, gene22379-v1.0-hybrid, gene22490-v1.0-hybrid, gene22732-v1.0-hybrid, gene22742-v1.0-hybrid, gene22817-v1.0-hybrid, gene22828-v1.0-hybrid, gene22881-v1.0-hybrid, gene22985-v1.0-hybrid, gene22987-v1.0-hybrid, gene23036-v1.0-hybrid,
gene23050-v1.0-hybrid, gene23266-v1.0-hybrid, gene23283-v1.0-hybrid, gene23335-v1.0-hybrid, gene23339-v1.0-hybrid, gene23431-v1.0-hybrid, gene23566-v1.0-hybrid, gene23606-v1.0-hybrid, gene23617-v1.0-hybrid, gene23692-v1.0-hybrid, gene23751-v1.0-hybrid, gene23812-v1.0-hybrid, gene23872-v1.0-hybrid, gene24053-v1.0-hybrid, gene24097-v1.0-hybrid, gene24116-v1.0-hybrid, gene24140-v1.0-hybrid, gene24225-v1.0-hybrid, gene24322-v1.0-hybrid, gene24366-v1.0-hybrid, gene24371-v1.0-hybrid, gene24481-v1.0-hybrid, gene24591-v1.0-hybrid, gene24673-v1.0-hybrid, gene24677-v1.0-hybrid,
gene24678-v1.0-hybrid, gene24709-v1.0-hybrid, gene24715-v1.0-hybrid, gene24765-v1.0-hybrid, gene24785-v1.0-hybrid, gene24842-v1.0-hybrid, gene24903-v1.0-hybrid, gene24925-v1.0-hybrid, gene25109-v1.0-hybrid, gene25115-v1.0-hybrid, gene25172-v1.0-hybrid, gene25193-v1.0-hybrid, gene25244-v1.0-hybrid, gene25466-v1.0-hybrid, gene25492-v1.0-hybrid, gene25499-v1.0-hybrid, gene25537-v1.0-hybrid, gene25551-v1.0-hybrid, gene25565-v1.0-hybrid, gene25695-v1.0-hybrid, gene25966-v1.0-hybrid, gene26029-v1.0-hybrid, gene26169-v1.0-hybrid, gene26224-v1.0-hybrid, gene26239-v1.0-hybrid,
gene26240-v1.0-hybrid, gene26321-v1.0-hybrid, gene26329-v1.0-hybrid, gene26354-v1.0-hybrid, gene26374-v1.0-hybrid, gene26536-v1.0-hybrid, gene26586-v1.0-hybrid, gene26587-v1.0-hybrid, gene26641-v1.0-hybrid, gene26663-v1.0-hybrid, gene26677-v1.0-hybrid, gene26762-v1.0-hybrid, gene26768-v1.0-hybrid, gene26816-v1.0-hybrid, gene26896-v1.0-hybrid, gene26962-v1.0-hybrid, gene27087-v1.0-hybrid, gene27204-v1.0-hybrid, gene27303-v1.0-hybrid, gene27304-v1.0-hybrid, gene27334-v1.0-hybrid, gene27434-v1.0-hybrid, gene27501-v1.0-hybrid, gene27509-v1.0-hybrid, gene27529-v1.0-hybrid,
gene27535-v1.0-hybrid, gene27538-v1.0-hybrid, gene27623-v1.0-hybrid, gene27624-v1.0-hybrid, gene27627-v1.0-hybrid, gene27685-v1.0-hybrid, gene27702-v1.0-hybrid, gene27860-v1.0-hybrid, gene27861-v1.0-hybrid, gene27916-v1.0-hybrid, gene28012-v1.0-hybrid, gene28114-v1.0-hybrid, gene28202-v1.0-hybrid, gene28226-v1.0-hybrid, gene28272-v1.0-hybrid, gene28403-v1.0-hybrid, gene28419-v1.0-hybrid, gene28521-v1.0-hybrid, gene28522-v1.0-hybrid, gene28713-v1.0-hybrid, gene28734-v1.0-hybrid, gene28808-v1.0-hybrid, gene28811-v1.0-hybrid, gene28882-v1.0-hybrid, gene28884-v1.0-hybrid,
gene28895-v1.0-hybrid, gene28900-v1.0-hybrid, gene28930-v1.0-hybrid, gene29024-v1.0-hybrid, gene29102-v1.0-hybrid, gene29149-v1.0-hybrid, gene29184-v1.0-hybrid, gene29215-v1.0-hybrid, gene29392-v1.0-hybrid, gene29410-v1.0-hybrid, gene29439-v1.0-hybrid, gene29476-v1.0-hybrid, gene29575-v1.0-hybrid, gene29625-v1.0-hybrid, gene29659-v1.0-hybrid, gene29715-v1.0-hybrid, gene29752-v1.0-hybrid, gene29952-v1.0-hybrid, gene29996-v1.0-hybrid, gene30049-v1.0-hybrid, gene30081-v1.0-hybrid, gene30099-v1.0-hybrid, gene30112-v1.0-hybrid, gene30113-v1.0-hybrid, gene30204-v1.0-hybrid,
gene30262-v1.0-hybrid, gene30325-v1.0-hybrid, gene30369-v1.0-hybrid, gene30429-v1.0-hybrid, gene30507-v1.0-hybrid, gene30554-v1.0-hybrid, gene30555-v1.0-hybrid, gene30576-v1.0-hybrid, gene30578-v1.0-hybrid, gene30608-v1.0-hybrid, gene30628-v1.0-hybrid, gene30629-v1.0-hybrid, gene30718-v1.0-hybrid, gene30763-v1.0-hybrid, gene30764-v1.0-hybrid, gene30792-v1.0-hybrid, gene30805-v1.0-hybrid, gene30883-v1.0-hybrid, gene30928-v1.0-hybrid, gene30940-v1.0-hybrid, gene30968-v1.0-hybrid, gene31175-v1.0-hybrid, gene31183-v1.0-hybrid, gene31220-v1.0-hybrid, gene31223-v1.0-hybrid,
gene31227-v1.0-hybrid, gene31231-v1.0-hybrid, gene31243-v1.0-hybrid, gene31249-v1.0-hybrid, gene31256-v1.0-hybrid, gene31305-v1.0-hybrid, gene31322-v1.0-hybrid, gene31401-v1.0-hybrid, gene31448-v1.0-hybrid, gene31499-v1.0-hybrid, gene31502-v1.0-hybrid, gene31523-v1.0-hybrid, gene31558-v1.0-hybrid, gene31559-v1.0-hybrid, gene31609-v1.0-hybrid, gene31613-v1.0-hybrid, gene31650-v1.0-hybrid, gene31666-v1.0-hybrid, gene31680-v1.0-hybrid, gene31681-v1.0-hybrid, gene31738-v1.0-hybrid, gene31756-v1.0-hybrid, gene31781-v1.0-hybrid, gene31839-v1.0-hybrid, gene31931-v1.0-hybrid,
gene31944-v1.0-hybrid, gene32023-v1.0-hybrid, gene32070-v1.0-hybrid, gene32110-v1.0-hybrid, gene32132-v1.0-hybrid, gene32138-v1.0-hybrid, gene32223-v1.0-hybrid, gene32275-v1.0-hybrid, gene32328-v1.0-hybrid, gene32374-v1.0-hybrid, gene32436-v1.0-hybrid, gene32508-v1.0-hybrid, gene32521-v1.0-hybrid, gene32665-v1.0-hybrid, gene32690-v1.0-hybrid, gene33986-v1.0-hybrid, gene34048-v1.0-hybrid, gene34049-v1.0-hybrid, gene34186-v1.0-hybrid, gene34351-v1.0-hybrid, gene34452-v1.0-hybrid, gene34478-v1.0-hybrid, gene34729-v1.0-hybrid, gene34796-v1.0-hybrid, gene34842-v1.0-hybrid,
gene34873-v1.0-hybrid, gene34941-v1.0-hybrid, gene34953-v1.0-hybrid, gene34977-v1.0-hybrid, gene35064-v1.0-hybrid, gene35065-v1.0-hybrid, gene35224-v1.0-hybrid
